Fructose and mannose metabolism - Pseudomonas simiae PCL1751
KEGG pathway pfw00051
Organism: Pseudomonas simiae PCL1751 (Prokaryotes > Bacteria > other Gammaproteobacteria > Pseudomonas)
The steps and any description are KEGG's general ones. This genome's genes are matched to them by orthology.
Class: Metabolism > Carbohydrate metabolism

[GDP-Man biosynthesis, Fru-6P => GDP-Man (module M01000, complete in this genome)]
Step 1: D-Fructose 6-phosphate <=> D-Mannose 6-phosphate. D-Mannose 6-phosphate <=> D-Fructose 6-phosphate (R00772, EC 5.3.1.8). Catalysed by mannose-1-phosphate guanylyltransferase / mannose-6-phosphate isomerase: algA (PF1751_v1c09370), pslB (PF1751_v1c18990).
Step 2: D-Mannose 6-phosphate <=> D-Mannose 1-phosphate (R01818, EC 5.4.2.8). Catalysed by phosphomannomutase / phosphoglucomutase: algC (PF1751_v1c53990).
Step 3: D-Mannose 1-phosphate => GDP-mannose. GTP + D-Mannose 1-phosphate <=> Diphosphate + GDP-mannose (R00885, EC 2.7.7.13). Catalysed by mannose-1-phosphate guanylyltransferase / mannose-6-phosphate isomerase: algA, pslB.

[Further reactions]
  D-Fructose => D-Fructose 6-phosphate. ATP + D-Fructose <=> ADP + D-Fructose 6-phosphate (R00760, EC 2.7.1.4). Catalysed by fructokinase: mtlZ (PF1751_v1c24020).
  D-Fructose 1,6-bisphosphate => D-Fructose 6-phosphate. D-Fructose 1,6-bisphosphate + H2O <=> D-Fructose 6-phosphate + Orthophosphate (R00762, EC 3.1.3.11). Catalysed by fructose-1,6-bisphosphatase I: fbp (PF1751_v1c03290).
  D-Fructose 1,6-bisphosphate <=> D-Glyceraldehyde 3-phosphate. D-Fructose 1,6-bisphosphate <=> Glycerone phosphate + D-Glyceraldehyde 3-phosphate (R01068, EC 4.1.2.13). Catalysed by fructose-bisphosphate aldolase, class II: fba (PF1751_v1c51240).
  D-Glyceraldehyde 3-phosphate <=> Glycerone phosphate (R01015, EC 5.3.1.1). Catalysed by triosephosphate isomerase (TIM): tpiA (PF1751_v1c47070).
  D-Fructose 1-phosphate <=> Glycerone phosphate + D-Glyceraldehyde (R02568, EC 4.1.2.13). Catalysed by fructose-bisphosphate aldolase, class II: fba.
  D-Fructose 1-phosphate => D-Fructose 1,6-bisphosphate. ATP + D-Fructose 1-phosphate <=> ADP + D-Fructose 1,6-bisphosphate (R13203, EC 2.7.1.56). Catalysed by 1-phosphofructokinase: fruK (PF1751_v1c07740).
  D-Fructose => D-Fructose 1-phosphate. Protein N(pi)-phospho-L-histidine + D-Fructose <=> Protein histidine + D-Fructose 1-phosphate (R03232, EC 2.7.1.202). Catalysed by fructose PTS system EIIBC or EIIC component: fruA (PF1751_v1c07750).
  GDP-mannose => GDP-D-mannuronate. GDP-mannose + H2O + 2 NAD+ <=> GDP-D-mannuronate + 2 NADH + 2 H+ (R00880, EC 1.1.1.132). Catalysed by GDP-mannose 6-dehydrogenase: algD (PF1751_v1c09480).
  GDP-D-mannuronate => (beta-D-Mannuronate)n. GDP-D-mannuronate + (beta-D-Mannuronate)n <=> (beta-D-Mannuronate)n + GDP (R08692, EC 2.4.1.33). Catalysed by mannuronan synthase: alg8 (PF1751_v1c09470); mannuronan synthase: alg44 (PF1751_v1c09460).
  (beta-D-Mannuronate)n <=> (Alginate)n (R08693, EC 5.1.3.37). Catalysed by mannuronan 5-epimerase: algG (PF1751_v1c09430).
  (Alginate)n <=> Oligouronide with 4-deoxy-alpha-L-erythro-hex-4-enopyranuronosyl group (R03706, EC 4.2.2.3). Catalysed by poly(beta-D-mannuronate) lyase: algL (PF1751_v1c09410).
  D-Sorbitol <=> D-Fructose. D-Sorbitol + NAD+ <=> D-Fructose + NADH + H+ (R00875, EC 1.1.1.-). Catalysed by galactitol 2-dehydrogenase / sorbitol dehydrogenase: PF1751_v1c21680.
  alpha-D-Glucose <=> D-Fructose (R00878, EC 5.3.1.5). Catalysed by xylose isomerase: xylA (PF1751_v1c20510).
  L-Fuculose 1-phosphate => (S)-Lactaldehyde + Glycerone phosphate. L-Fuculose 1-phosphate <=> Glycerone phosphate + (S)-Lactaldehyde (R02262, EC 4.1.2.17). Catalysed by L-fuculose-phosphate aldolase: PF1751_v1c13510.
  D-Allose 6-phosphate <=> D-Allulose 6-phosphate (R09030, EC 5.3.1.6). Catalysed by ribose 5-phosphate isomerase B: rpiB (PF1751_v1c22780).
  L-Fucose => L-Fucono-1,5-lactone. L-Fucose + NAD+ <=> L-Fucono-1,5-lactone + NADH + H+ (R08926, EC 1.1.1.122). Catalysed by D-threo-aldose 1-dehydrogenase: PF1751_v1c22240.
  Mannitol <=> D-Fructose. Mannitol + NAD+ <=> D-Fructose + NADH + H+ (R00868, EC 1.1.1.67). Catalysed by mannitol 2-dehydrogenase: mtlD (PF1751_v1c24040).
  D-Mannitol 1-phosphate <=> Mannitol. D-Mannitol 1-phosphate + H2O <=> Mannitol + Orthophosphate (R02167, EC 3.1.3.22). Catalysed by mannitol-1-/sugar-/sorbitol-6-phosphatase: PF1751_v1c36750.

[Modules complete in this genome]
  GDP-Man biosynthesis, Fru-6P => GDP-Man (M01000)
